NFKBIB: predicted functional interactions
Reactome functional interaction network. Organism: Homo sapiens.

- NFKBIB has a predicted functional interaction (classifier score) with MCC (0.88), NFKBIA (0.95), RELB (0.92), RPS6KA4 (0.89).